1-deoxy-D-xylulose 5-phosphate biosynthesis in Pseudooceanicola albus

Class: Metabolic intermediate biosynthesis. Proteins placed by automatic annotation (unreviewed entries).

Sub-pathway: 1-deoxy-D-xylulose 5-phosphate from D-glyceraldehyde 3-phosphate and pyruvate
Step 1 of 1: 1-deoxy-D-xylulose-5-phosphate synthase (EC 2.2.1.7). Genes: dxs (GR170_02290, A0A6L7FXT8)
  D-glyceraldehyde 3-phosphate + pyruvate + H(+) = 1-deoxy-D-xylulose 5-phosphate + CO2 [RHEA:12605]
